Pathway: Long-term potentiation - Ursus maritimus (polar bear)
KEGG pathway umr04720
Organism: Ursus maritimus (polar bear) (Eukaryotes > Animals > Mammals > Carnivora)
Genes are placed on KEGG's reference pathway by orthology. The organism may not use every step.
Class: Organismal Systems > Nervous system

Interactions and regulation (reference wiring, genes placed by orthology)
  Key: -> activation, -| inhibition, => induced expression, =| repressed expression, --- binding, -+- dissociation, ..> indirect effect, -/- lost interaction, ... state change.
  L-Glutamate -> GRIA1/GRIA2; GRIN1 group (GRIN1, GRIN2A, GRIN2B, GRIN2C, GRIN2D); GRM1/GRM5
  GRIA1/GRIA2 ..> GRIN1 group
  GRIN1 group is linked to CALM3 group (CALM3, CALM1, CALM2, CALML3, CALML4, CALML6, 103676238 [CALM]) via Calcium cation
  CALM3 group is linked to CACNA1C and ITPR1/ITPR2/ITPR3 via Calcium cation
  CALM3 group -> PPP3CB group (PPP3CB, PPP3CC, PPP3CA, PPP3R1, PPP3R2); ADCY1/ADCY8; CAMK2D group (CAMK2D, CAMK2A, CAMK2G, CAMK2B); HRAS group (HRAS, KRAS, NRAS, 103669173 [HRAS]); CAMK4
  ADCY1/ADCY8 is linked to PRKACB/PRKACA and RAPGEF3 via 3',5'-Cyclic AMP
  RAPGEF3 -> RAP1A/RAP1B/103659828 [RAP1B]
  RAP1A/RAP1B/103659828 [RAP1B] -> BRAF/RAF1/ARAF
  BRAF/RAF1/ARAF -> MAP2K1/MAP2K2
  MAP2K1/MAP2K2 -> MAPK3/MAPK1
  MAPK3/MAPK1 -> RPS6KA2 group (RPS6KA2, RPS6KA1, RPS6KA3, RPS6KA6)
  RPS6KA2 group -> ATF4 (phosphorylation)
  PRKACB/PRKACA -> RAP1A/RAP1B/103659828 [RAP1B]; MAPK3/MAPK1
  PRKACB/PRKACA -> GRIA1/GRIA2; PPP1R1A (phosphorylation)
  PPP1R1A -| PPP1CC/PPP1CB/PPP1CA
  PPP1CC/PPP1CB/PPP1CA -| CAMK2D group
  CAMK2D group -> GRM1/GRM5
  CAMK2D group -> GRIA1/GRIA2 (phosphorylation)
  CAMK2D group ..> MAPK3/MAPK1
  GRM1/GRM5 -> GNAQ
  GNAQ -> PLCB1 group (PLCB1, PLCB4, PLCB3, 103673552 [PLCB], 121099746 [PLCB])
  PLCB1 group is linked to PRKCA/PRKCB/PRKCG via Diacylglycerol
  PLCB1 group is linked to ITPR1/ITPR2/ITPR3 via D-myo-Inositol 1,4,5-trisphosphate
  PRKCA/PRKCB/PRKCG ..> GRIN1 group
  PPP3CB group -| PPP1R1A
  HRAS group -> BRAF/RAF1/ARAF
  CAMK4 -> CREBBP/EP300 (phosphorylation)
  CREBBP/EP300 --- ATF4

Genes
  CALM3 (103657204): calmodulin-3 [K02183]
  CALM1 (103670304): calmodulin-1 isoform X1 [K02183]
  CALM2 (103671240): calmodulin-2 [K02183]
  103676238: calmodulin [K02183]
  CALML3 (103676239): calmodulin-like protein 3 [K02183]
  CALML4 (103679049): calmodulin-like protein 4 isoform X3 [K02183]
  CALML6 (103682041): calmodulin-like protein 6 [K02183]
  PRKCA (103665907): protein kinase C alpha type isoform X1 [K02677; EC 2.7.11.13]
  103669173: LOW QUALITY PROTEIN: GTPase HRas-like [K02833]
  HRAS (103671035): GTPase HRas isoform X3 [K02833]
  PRKACB (103662972): cAMP-dependent protein kinase catalytic subunit beta isoform X1 [K04345; EC 2.7.11.11]
  PRKACA (103682183): cAMP-dependent protein kinase catalytic subunit alpha [K04345; EC 2.7.11.11]
  PPP3CB (103667825): serine/threonine-protein phosphatase 2B catalytic subunit beta isoform isoform X1 [K04348; EC 3.1.3.16]
  PPP3CC (103673318): serine/threonine-protein phosphatase 2B catalytic subunit gamma isoform isoform X1 [K04348; EC 3.1.3.16]
  PPP3CA (103677943): serine/threonine-protein phosphatase 2B catalytic subunit alpha isoform isoform X1 [K04348; EC 3.1.3.16]
  RAP1A (103675043): ras-related protein Rap-1A isoform X1 [K04353]
  BRAF (103669103): serine/threonine-protein kinase B-raf isoform X1 [K04365; EC 2.7.11.1]
  RAF1 (103669540): RAF proto-oncogene serine/threonine-protein kinase isoform X1 [K04366; EC 2.7.11.1]
  MAP2K1 (103679064): dual specificity mitogen-activated protein kinase kinase 1 [K04368; EC 2.7.12.2]
  MAP2K2 (103681834): dual specificity mitogen-activated protein kinase kinase 2 [K04369; EC 2.7.12.2]
  MAPK3 (103657827): mitogen-activated protein kinase 3 isoform X1 [K04371; EC 2.7.11.24]
  MAPK1 (103669286): mitogen-activated protein kinase 1 [K04371; EC 2.7.11.24]
  RPS6KA2 (103660807): ribosomal protein S6 kinase alpha-2 isoform X1 [K04373; EC 2.7.11.1]
  RPS6KA1 (103666515): ribosomal protein S6 kinase alpha-1 isoform X1 [K04373; EC 2.7.11.1]
  RPS6KA3 (103668171): ribosomal protein S6 kinase alpha-3 isoform X1 [K04373; EC 2.7.11.1]
  RPS6KA6 (103671984): ribosomal protein S6 kinase alpha-6 [K04373; EC 2.7.11.1]
  ATF4 (103676372): cyclic AMP-dependent transcription factor ATF-4 [K04374]
  CREBBP (103668810): CREB-binding protein [K04498; EC 2.3.1.48]
  EP300 (103674159): histone acetyltransferase p300 [K04498; EC 2.3.1.48]
  CAMK2D (103661761): calcium/calmodulin-dependent protein kinase type II subunit delta isoform X3 [K04515; EC 2.7.11.17]
  CAMK2A (103664598): calcium/calmodulin-dependent protein kinase type II subunit alpha [K04515; EC 2.7.11.17]
  CAMK2G (103668027): calcium/calmodulin-dependent protein kinase type II subunit gamma isoform X1 [K04515; EC 2.7.11.17]
  CAMK2B (103674683): calcium/calmodulin-dependent protein kinase type II subunit beta isoform X1 [K04515; EC 2.7.11.17]
  GRM1 (103666935): LOW QUALITY PROTEIN: metabotropic glutamate receptor 1 [K04603]
  GRM5 (103675379): LOW QUALITY PROTEIN: metabotropic glutamate receptor 5 [K04604]
  GNAQ (103663281): guanine nucleotide-binding protein G(q) subunit alpha [K04634]
  CACNA1C (103675706): voltage-dependent L-type calcium channel subunit alpha-1C isoform X1 [K04850]
  ITPR1 (103669597): inositol 1,4,5-trisphosphate receptor type 1 [K04958]
  ITPR2 (103665275): inositol 1,4,5-trisphosphate receptor type 2 [K04959]
  ITPR3 (103665553): inositol 1,4,5-trisphosphate receptor type 3 [K04960]
  GRIA1 (103664566): glutamate receptor 1 isoform X2 [K05197]
  GRIA2 (103658055): glutamate receptor 2 isoform X1 [K05198]
  GRIN1 (103675310): glutamate receptor ionotropic, NMDA 1 isoform X1 [K05208]
  GRIN2A (103668590): glutamate receptor ionotropic, NMDA 2A [K05209]
  GRIN2B (103677769): glutamate receptor ionotropic, NMDA 2B [K05210]
  GRIN2C (103665926): glutamate receptor ionotropic, NMDA 2C [K05211]
  GRIN2D (103657232): glutamate receptor ionotropic, NMDA 2D [K05212]
  103673552: 1-phosphatidylinositol 4,5-bisphosphate phosphodiesterase beta-2 [K05858; EC 3.1.4.11]
  PLCB1 (103674425): 1-phosphatidylinositol 4,5-bisphosphate phosphodiesterase beta-1 isoform X1 [K05858; EC 3.1.4.11]
  PLCB4 (103674426): 1-phosphatidylinositol 4,5-bisphosphate phosphodiesterase beta-4 [K05858; EC 3.1.4.11]
  PLCB3 (103679549): 1-phosphatidylinositol 4,5-bisphosphate phosphodiesterase beta-3 [K05858; EC 3.1.4.11]
  121099746: 1-phosphatidylinositol 4,5-bisphosphate phosphodiesterase beta-2 isoform X1 [K05858; EC 3.1.4.11]
  CAMK4 (103675811): calcium/calmodulin-dependent protein kinase type IV [K05869; EC 2.7.11.17]
  PPP3R1 (103671340): calcineurin subunit B type 1 [K06268]
  PPP3R2 (103678534): calcineurin subunit B type 2 [K06268]
  PPP1CC (103661277): serine/threonine-protein phosphatase PP1-gamma catalytic subunit [K06269; EC 3.1.3.16]
  PPP1CB (103671909): serine/threonine-protein phosphatase PP1-beta catalytic subunit [K06269; EC 3.1.3.16]
  PPP1CA (103679611): serine/threonine-protein phosphatase PP1-alpha catalytic subunit [K06269; EC 3.1.3.16]
  KRAS (103665244): GTPase KRas isoform X1 [K07827]
  NRAS (103669422): GTPase NRas [K07828]
  RAP1B (103656863): ras-related protein Rap-1b [K07836]
  103659828: Ras-related protein Rap-1B [K07836]
  RAPGEF3 (103675595): rap guanine nucleotide exchange factor 3 [K08014]
  ADCY1 (103674675): adenylate cyclase type 1 [K08041; EC 4.6.1.1]
  ADCY8 (103661704): adenylate cyclase type 8 [K08048; EC 4.6.1.1]
  PPP1R1A (103675568): protein phosphatase 1 regulatory subunit 1A [K08050]
  ARAF (103664348): serine/threonine-protein kinase A-Raf [K08845; EC 2.7.11.1]
  PRKCB (103668895): LOW QUALITY PROTEIN: protein kinase C beta type [K19662; EC 2.7.11.13]
  PRKCG (103672914): protein kinase C gamma type [K19663; EC 2.7.11.13]
